Organism: Brachypodium distachyon
Source: MapMan bin assignment (PLAZA 5.0)

Genes assigned to this bin (2):
- Bradi1g05772
- Bradi3g27300

MapMan bin: Protein biosynthesis > organelle machinery > plastidial ribosome > large ribosomal subunit proteome > component psRPL14
Identifier: 17.7.2.1.12
Parent bin: Protein biosynthesis > organelle machinery > plastidial ribosome > large ribosomal subunit proteome
